Fatty acid biosynthesis in Leucocoprinus leucothites

Class: Lipid metabolism. Proteins placed by automatic annotation (unreviewed entries).

Member: very-long-chain (3R)-3-hydroxyacyl-CoA dehydratase (EC 4.2.1.134). Genes: D9756_005218 (A0A8H5FZS4)
  a very-long-chain (3R)-3-hydroxyacyl-CoA = a very-long-chain (2E)-enoyl-CoA + H2O [RHEA:45812]
